A KEGG organism pathway
Organism: Treponema brennaborense (Prokaryotes > Bacteria > Spirochaetota > Treponema)
The steps and any description are KEGG's general ones. This genome's genes are matched to them by orthology.
Only part of this genome's gene assignments is listed here.

[Reactions]
  N4-Acetylaminobutanal => 4-Acetamidobutanoate. N4-Acetylaminobutanal + NAD+ + H2O <=> 4-Acetamidobutanoate + NADH + H+ (R05050, EC 1.2.1.3). Catalysed by aldehyde dehydrogenase (NAD+): Trebr_2411.
  L-Glutamate => L-Glutamyl 5-phosphate. ATP + L-Glutamate <=> ADP + L-Glutamyl 5-phosphate (R00239, EC 2.7.2.11). Catalysed by glutamate 5-kinase: Trebr_2188.
  4-Aminobutyraldehyde => 4-Aminobutanoate. 4-Aminobutyraldehyde + NADP+ + H2O <=> 4-Aminobutanoate + NADPH + H+ (R01986, EC 1.2.1.3). Catalysed by aldehyde dehydrogenase (NAD+): Trebr_2411.
  4-Aminobutyraldehyde => 4-Aminobutanoate. 4-Aminobutyraldehyde + NAD+ + H2O <=> 4-Aminobutanoate + NADH + H+ (R02549, EC 1.2.1.3). Catalysed by aldehyde dehydrogenase (NAD+): Trebr_2411.
  L-erythro-4-Hydroxyglutamate => (4R)-4-Hydroxy-2-oxoglutarate. L-erythro-4-Hydroxyglutamate + 2-Oxoglutarate <=> (4R)-4-Hydroxy-2-oxoglutarate + L-Glutamate (R05052, EC 2.6.1.1). Catalysed by aspartate aminotransferase: Trebr_1512.

Name of this pathway: Arginine and proline metabolism - Treponema brennaborense
KEGG pathway tbe00330
Class: Metabolism > Amino acid metabolism

[Modules complete in this genome]
  Proline biosynthesis, glutamate => proline (M00015)
